A KEGG organism pathway
Organism: Gilliamella apis (Prokaryotes > Bacteria > other Gammaproteobacteria > Gilliamella)
Projected from a reference pathway through KEGG orthologs, so not all of it need apply to this organism.

[Reaction sequence 1]
Step 1: GTP => 2,5-Diamino-6-(5-phospho-D-ribosylamino)pyrimidin-4(3H)-one. GTP + 4 H2O <=> Formate + 2,5-Diamino-6-(5-phospho-D-ribosylamino)pyrimidin-4(3H)-one + 2 Orthophosphate (R00425, EC 3.5.4.25). Catalysed by GTP cyclohydrolase II: ribA (RAM11_04810).
Step 2: 2,5-Diamino-6-(5-phospho-D-ribosylamino)pyrimidin-4(3H)-one => 5-Amino-6-(5'-phosphoribosylamino)uracil. 2,5-Diamino-6-(5-phospho-D-ribosylamino)pyrimidin-4(3H)-one + H2O <=> 5-Amino-6-(5'-phosphoribosylamino)uracil + Ammonia (R03459, EC 3.5.4.26). Catalysed by diaminohydroxyphosphoribosylaminopyrimidine deaminase / 5-amino-6-(5-phosphoribosylamino)uracil reductase: ribD (RAM11_10960).
Step 3: 5-Amino-6-(5'-phosphoribosylamino)uracil => 5-Amino-6-(5'-phospho-D-ribitylamino)uracil. 5-Amino-6-(5'-phospho-D-ribitylamino)uracil + NADP+ <=> 5-Amino-6-(5'-phosphoribosylamino)uracil + NADPH + H+ (R03458, EC 1.1.1.193). Catalysed by diaminohydroxyphosphoribosylaminopyrimidine deaminase / 5-amino-6-(5-phosphoribosylamino)uracil reductase: ribD.
Step 4: 5-Amino-6-(5'-phospho-D-ribitylamino)uracil => 5-Amino-6-(1-D-ribitylamino)uracil. 5-Amino-6-(5'-phospho-D-ribitylamino)uracil + H2O <=> 5-Amino-6-(1-D-ribitylamino)uracil + Orthophosphate (R07280, EC 3.1.3.104). Catalysed by FMN hydrolase / 5-amino-6-(5-phospho-D-ribitylamino)uracil phosphatase: yigB (RAM11_05165).
Step 5: New starting compound: D-Ribulose 5-phosphate => L-3,4-Dihydroxybutan-2-one 4-phosphate. D-Ribulose 5-phosphate <=> L-3,4-Dihydroxybutan-2-one 4-phosphate + Formate (R07281, EC 4.1.99.12). Catalysed by 3,4-dihydroxy 2-butanone 4-phosphate synthase: ribB (RAM11_08395).
Step 6: 5-Amino-6-(1-D-ribitylamino)uracil + L-3,4-Dihydroxybutan-2-one 4-phosphate => 6,7-Dimethyl-8-(D-ribityl)lumazine. 5-Amino-6-(1-D-ribitylamino)uracil + L-3,4-Dihydroxybutan-2-one 4-phosphate <=> 6,7-Dimethyl-8-(D-ribityl)lumazine + 2 H2O + Orthophosphate (R04457, EC 2.5.1.78). Catalysed by 6,7-dimethyl-8-ribityllumazine synthase: ribE (RAM11_04135).
Step 7: 6,7-Dimethyl-8-(D-ribityl)lumazine => Riboflavin. 2 6,7-Dimethyl-8-(D-ribityl)lumazine <=> Riboflavin + 5-Amino-6-(1-D-ribitylamino)uracil (R00066, EC 2.5.1.9). Catalysed by riboflavin synthase: RAM11_07580.
Step 8: Riboflavin => FMN. ATP + Riboflavin <=> ADP + FMN (R00549, EC 2.7.1.26). Catalysed by riboflavin kinase / FMN adenylyltransferase: ribF (RAM11_00970).
Step 9: FMN => FAD. ATP + FMN <=> Diphosphate + FAD (R00161, EC 2.7.7.2). Catalysed by riboflavin kinase / FMN adenylyltransferase: ribF.

[Further reactions]
  FMN => Riboflavin. FMN + H2O <=> Riboflavin + Orthophosphate (R00548, EC 3.1.3.102, 3.1.3.2). Catalysed by acid phosphatase (class A): RAM11_07315, RAM11_10520; FMN hydrolase / 5-amino-6-(5-phospho-D-ribitylamino)uracil phosphatase: yigB.
  Dimethylallyl phosphate + Reduced FMN => Prenylated FMNH2. Dimethylallyl phosphate + Reduced FMN <=> Prenylated FMNH2 + Orthophosphate (R11225, EC 2.5.1.129). Catalysed by flavin prenyltransferase: RAM11_05995.
  Dimethylallyl diphosphate => Dimethylallyl phosphate. Dimethylallyl diphosphate + H2O <=> Dimethylallyl phosphate + Orthophosphate (R12896, EC 3.6.1.-). Catalysed by ADP-ribose diphosphatase: nudF (RAM11_10490).
  Prenol => Dimethylallyl phosphate. Prenol + ATP <=> Dimethylallyl phosphate + ADP (R12897, EC 2.7.1.-). Catalysed by hydroxyethylthiazole kinase: thiM (RAM11_04255).

[Compounds on the reference map, across all species]
FAD; GTP; FMN; D-Ribulose 5-phosphate; Dimethylallyl diphosphate; Riboflavin; Ribitol; Reduced riboflavin; 5-Amino-6-(5'-phosphoribosylamino)uracil; 2,5-Diamino-6-(5-phospho-D-ribosylamino)pyrimidin-4(3H)-one; FADH2; Prenol; Lumichrome; Reduced FMN; Dimethylbenzimidazole; 6,7-Dimethyl-8-(D-ribityl)lumazine; 5-Amino-6-(5'-phospho-D-ribitylamino)uracil; 5-Amino-6-(1-D-ribitylamino)uracil; 7-Hydroxy-6-methyl-8-ribityllumazine; L-3,4-Dihydroxybutan-2-one 4-phosphate; 2-Amino-5-formylamino-6-(5-phospho-D-ribosylamino)pyrimidin-4(3H)-one; 2,5-Diamino-6-(5-phospho-D-ribitylamino)pyrimidin-4(3H)-one; Dimethylallyl phosphate; Prenylated FMNH2

This pathway is Riboflavin metabolism - Gilliamella apis.
KEGG pathway gaq00740
Class: Metabolism > Metabolism of cofactors and vitamins

[Modules complete in this genome]
  Riboflavin biosynthesis, plants and bacteria, GTP => riboflavin/FMN/FAD (M00125)

[Related pathways]
  Pentose phosphate pathway; Pentose and glucuronate interconversions; Purine metabolism; Porphyrin metabolism; Terpenoid backbone biosynthesis
